A KEGG organism pathway
Organism: Corynebacterium epidermidicanis (Prokaryotes > Bacteria > Actinomycetota > Corynebacterium)
Genes are placed on KEGG's reference pathway by orthology. The organism may not use every step.

Reaction sequence 1
1) D-Glucose 1-phosphate => dTDP-glucose. dTTP + D-Glucose 1-phosphate <=> Diphosphate + dTDP-glucose (R02328, EC 2.7.7.24). Catalysed by glucose-1-phosphate thymidylyltransferase: rmlA (CEPID_00745).
2) dTDP-glucose => dTDP-4-oxo-6-deoxy-D-glucose. dTDP-glucose <=> dTDP-4-oxo-6-deoxy-D-glucose + H2O (R06513, EC 4.2.1.46). Catalysed by dTDP-glucose 4,6-dehydratase: rmlB (CEPID_00735).
3) dTDP-4-oxo-6-deoxy-D-glucose <=> dTDP-4-dehydro-beta-L-rhamnose (R06514, EC 5.1.3.13). Catalysed by dTDP-4-dehydrorhamnose 3,5-epimerase: rmlC (CEPID_01700).
4) dTDP-4-dehydro-beta-L-rhamnose => dTDP-L-rhamnose. dTDP-L-rhamnose + NADP+ <=> dTDP-4-dehydro-beta-L-rhamnose + NADPH + H+ (R02777, EC 1.1.1.133). Catalysed by dTDP-4-dehydrorhamnose reductase: CEPID_00740.

Compounds on the reference map, across all species
D-Glucose 1-phosphate; dTDP-4-dehydro-beta-L-rhamnose; dTDP-glucose; dTDP-6-deoxy-beta-L-talose; dTDP-L-rhamnose; dTDP-4-amino-4,6-dideoxy-D-glucose; dTDP-D-glucuronate; dTDP-3,4-dioxo-2,6-dideoxy-D-glucose; dTDP-D-fucose; dTDP-4-dimethylamino-4,6-dideoxy-5-C-methyl-D-allose; dTDP-4-oxo-5-C-methyl-L-rhamnose; dTDP-4-amino-4,6-dideoxy-5-C-methyl-D-allose; dTDP-4-oxo-6-deoxy-D-glucose; dTDP-3-oxo-6-deoxy-D-glucose; dTDP-3-oxo-4,6-dideoxy-D-glucose; dTDP-3-amino-3,4,6-trideoxy-D-glucose; dTDP-D-desosamine; dTDP-6-deoxy-D-allose; dTDP-3-methyl-4-oxo-2,6-dideoxy-L-allose; dTDP-L-mycarose; Maltol; dTDP-L-megosamine; dTDP-L-olivose; dTDP-L-oleandrose; dTDP-4-oxo-2,6-dideoxy-D-glucose; dTDP-3-amino-3,6-dideoxy-D-glucose; dTDP-4-oxo-6-deoxy-D-allose; dTDP-4-oxo-2,6-dideoxy-L-mannose; dTDP-4-oxo-2,6-dideoxy-D-allose; dTDP-D-mycaminose; dTDP-3-amino-2,3,6-trideoxy-4-keto-D-glucose; dTDP-5-dimethyl-L-lyxose; dTDP-3-oxo-2,6-dideoxy-D-glucose; dTDP-2,6-dideoxy-D-kanosamine; dTDP-D-angolosamine; dTDP-4-oxo-2,3,6-trideoxy-D-glucose; dTDP-4-amino-2,3,4,6-tetradeoxy-D-glucose; dTDP-D-forosamine; dTDP-3-methyl-4-oxo-2,6-dideoxy-D-glucose; dTDP-3-amino-3,6-dideoxy-alpha-D-galactopyranose; dTDP-3-dimethylamino-3,6-dideoxy-alpha-D-galactopyranose; dTDP-3-dehydro-6-deoxy-alpha-D-galactopyranose; dTDP-3-acetamido-3,6-dideoxy-alpha-D-galactopyranose; dTDP-alpha-D-fucofuranose; dTDP-3-O-methyl-4-oxo-2,6-dideoxy-L-mannose; dTDP-3-N,N-dimethylamino-2,3,6-trideoxy-4-keto-D-glucose; dTDP-3-N,N-dimethylamino-4-oxo-2,3,6-trideoxy-L-allose; dTDP-4-hydroxyamino-4,6-dideoxy-alpha-D-glucose; dTDP-4-deoxy-4-thio-alpha-D-digitoxose; dTDP-3-O-methyl-beta-L-rhamnose; dTDP-4-oxo-alpha-D-xylose; dTDP-4-oxo-2-deoxy-alpha-D-pentos-2-ene; dTDP-4-oxo-2-deoxy-beta-L-xylose; dTDP-4-amino-2,4-dideoxy-beta-L-xylose; dTDP-4-methylamino-2,4-dideoxy-beta-L-xylose; dTDP-4-ethylamino-3-O-methyl-2,4-dideoxy-L-threo-pentopyranose; dTDP-3-methyl-4-oxo-alpha-D-ribopyranose; dTDP-madurosamine

This pathway is Polyketide sugar unit biosynthesis - Corynebacterium epidermidicanis.
KEGG pathway cei00523
Class: Metabolism > Metabolism of terpenoids and polyketides

Modules complete in this genome
dTDP-L-Rha biosynthesis, Glc-1P => dTDP-L-Rha (M00793)

Related pathways
Novobiocin biosynthesis; Amino sugar and nucleotide sugar metabolism; Streptomycin biosynthesis
